One subsystem of 16bestgem Ascophyllum nodosum MALE, a genome-scale metabolic model of Ascophyllum nodosum: 3 reactions and 8 genes.

reaction | equation | compartment | EC | gene rule | PMID
ATP:sulfate adenylyltransferase | ATP + H+ + sulfate <-> adenosine 5'-phosphosulfate + diphosphate | cytosol | - | (A_nodosum_M_contig231_21_1) or (A_nodosum_M_contig833_4_2 and A_nodosum_M_contig286_19_1) or (A_nodosum_M_contig1065_46_1) or (A_nodosum_M_contig286_19_1) or (A_nodosum_M_contig6_102_2) or (A_nodosum_M_contig1318_17_1) | -
ATP:adenylylsulfate 3'-phosphotransferase | adenosine 5'-phosphosulfate + ATP -> ADP + H+ + 3'-phosphoadenylyl-sulfate | cytosol | - | (A_nodosum_M_contig1318_17_1) or (A_nodosum_M_contig6_102_2) or (A_nodosum_M_contig286_19_1) or (A_nodosum_M_contig231_21_1) or (A_nodosum_M_contig833_4_2 and A_nodosum_M_contig286_19_1) or (A_nodosum_M_contig420_61_1) | -
SULFITE-REDUCTASE-FERREDOXIN-RXN | sulfite + 8 H+ + 6 a reduced ferredoxin [iron-sulfur] cluster -> hydrogen sulfide + 6 an oxidized ferredoxin [iron-sulfur] cluster + 3 H2O | cytosol | - | A_nodosum_M_contig801_5_2 | -

Subsystem: PWY1ZNC-1